(R)-mevalonate degradation in Promineifilum breve (SeqCode)

Class: Metabolic intermediate metabolism. Proteins placed by automatic annotation (unreviewed entries).

Sub-pathway: (S)-3-hydroxy-3-methylglutaryl-CoA from (R)-mevalonate
Step 1 of 1: hydroxymethylglutaryl-CoA reductase (EC 1.1.1.88). Genes: hmgA (CFX0092_A1660, A0A160T3H5)
  (R)-mevalonate + 2 NAD(+) + CoA = (3S)-3-hydroxy-3-methylglutaryl-CoA + 2 NADH + 2 H(+) [RHEA:14833]
